L-arginine biosynthesis in Pedobacter frigidisoli

Class: Amino-acid biosynthesis. Proteins placed by automatic annotation (unreviewed entries).

Sub-pathway: N(2)-acetyl-L-ornithine from L-glutamate
Step 2 of 4: acetylglutamate kinase (EC 2.7.2.8). Genes: argB (EZ449_00980, A0A4R0P6S5)
  N-acetyl-L-glutamate + ATP = N-acetyl-L-glutamyl 5-phosphate + ADP [RHEA:14629]
Step 3 of 4: N-acetyl-gamma-glutamyl-phosphate reductase (EC 1.2.1.38). Genes: argC (EZ449_01000, A0A4R0PC93)
  N-acetyl-L-glutamate 5-semialdehyde + phosphate + NADP(+) = N-acetyl-L-glutamyl 5-phosphate + NADPH + H(+) [RHEA:21588]

Sub-pathway: carbamoyl phosphate from bicarbonate
Step 1 of 1: carbamoyl-phosphate synthase (glutamine-hydrolyzing) (EC 6.3.5.5). Genes: carA (EZ449_14810, A0A4R0NYF1)
  hydrogencarbonate + L-glutamine + 2 ATP + H2O = carbamoyl phosphate + L-glutamate + 2 ADP + phosphate + 2 H(+) [RHEA:18633]
  L-glutamine + H2O = L-glutamate + NH4(+) [RHEA:15889]

Sub-pathway: L-arginine from L-ornithine and carbamoyl phosphate
Step 3 of 3: argininosuccinate lyase (EC 4.3.2.1). Genes: argH (EZ449_00965, A0A4R0P9C2)
  2-(N(omega)-L-arginino)succinate = fumarate + L-arginine [RHEA:24020]

Not placed at a step:
Member: N-succinylornithine carbamoyltransferase (EC 2.1.3.11). Genes: argF' (EZ449_00990, A0A4R0P6T4)
  N(2)-succinyl-L-ornithine + carbamoyl phosphate = N(2)-succinyl-L-citrulline + phosphate + H(+) [RHEA:25884]
Other members. Genes: argG (EZ449_01005, A0A4R0P7K3)
